Organism: Pseudoduganella rivuli. Proteins placed by automatic annotation (unreviewed entries).

Member: 3-hydroxyacyl-CoA dehydrogenase (EC 1.1.1.35). Genes: GJ700_26055 (A0A7X2ISH0), fadB (GJ700_07875, A0A7X2LT55), GJ700_14735 (A0A7X2LTG8)
  a (3S)-3-hydroxyacyl-CoA + NAD(+) = a 3-oxoacyl-CoA + NADH + H(+) [RHEA:22432]
Other members. Genes: GJ700_08360 (A0A7X2IKY2)

Pathway: fatty acid beta-oxidation (lipid metabolism) in Pseudoduganella rivuli.
